Organism: Oryza sativa ssp. indica
Source: MapMan bin assignment (PLAZA 5.0)

Cyclic pyranopterin monophosphate synthase (2):
OsR498G0203361000.01, OsR498G1221686500.01

Accessory protein (1):
OsR498G0408700300.01

MapMan bin: Coenzyme metabolism > molybdenum cofactor biosynthesis > precursor Z biosynthesis
Identifier: 7.1.1
Parent bin: Coenzyme metabolism > molybdenum cofactor biosynthesis
Child terms with annotated genes: Coenzyme metabolism > molybdenum cofactor biosynthesis > precursor Z biosynthesis > cyclic pyranopterin monophosphate synthase (CNX2) (2); Coenzyme metabolism > molybdenum cofactor biosynthesis > precursor Z biosynthesis > accessory protein (CNX3) (1)
